Organism: Holospora undulata HU1. Proteins placed by automatic annotation (unreviewed entries).

Sub-pathway: chorismate from D-erythrose 4-phosphate and phosphoenolpyruvate
Step 5 of 7: shikimate kinase (EC 2.7.1.71). Genes: aroK (K737_300490, A0A061JGD7)
  shikimate + ATP = 3-phosphoshikimate + ADP + H(+) [RHEA:13121]

Pathway: chorismate biosynthesis (metabolic intermediate biosynthesis) in Holospora undulata HU1.
